Non-phosphorylated Entner-Doudoroff pathway in Stenotrophomonas maltophilia K279a

Genome GCF_000072485.1 (Gammaproteobacteria); 7 of 11 orthologous groups present.

- Gdh, Glucose 1-dehydrogenase (COG1063; EC 1.1.1.47): SMLT_RS04585 (WP_010483949.1, 340 aa), SMLT_RS12170 (WP_005409706.1, 387 aa)
  (1) D-glucose + NADP(+) = D-glucono-1,5-lactone + NADPH + H(+). (2) D-glucose + NAD(+) = D-glucono-1,5-lactone + NADH + H(+)
- Gld, Glucose 1-dehydrogenase (COG2303; EC 1.1.5.9): SMLT_RS05770 (WP_012479394.1, 561 aa), SMLT_RS10755 (WP_012480082.1, 560 aa)
  a quinone + D-glucose = D-glucono-1,5-lactone + a quinol
- Gnl, Gluconolactonase (COG3386; EC 3.1.1.17): SMLT_RS21130 (WP_012481534.1, 389 aa)
  D-glucono-1,5-lactone + H2O = D-gluconate + H(+)
- Gad, Gluconate dehydratase (COG4948; EC 4.2.1.39): SMLT_RS02210 (WP_012478950.1, 364 aa)
  D-gluconate = 2-dehydro-3-deoxy-D-gluconate + H2O
- CutA, Glyceraldehyde dehydrogenase large chain (COG1529; EC 1.2.99.8): SMLT_RS11960 (WP_012480262.1, 734 aa)
  D-glyceraldehyde + A + H2O = (R)-glycerate + AH2 + H(+)
- CutB, Glyceraldehyde dehydrogenase medium chain (COG1319; EC 1.2.99.8): SMLT_RS11965 (WP_012480263.1, 316 aa)
  D-glyceraldehyde + A + H2O = (R)-glycerate + AH2 + H(+)
- CutC, Glyceraldehyde dehydrogenase small chain (COG2080; EC 1.2.99.8): SMLT_RS11970 (WP_044570199.1, 215 aa)
  D-glyceraldehyde + A + H2O = (R)-glycerate + AH2 + H(+)
Not found in this genome: GntK (COG3265), GntF (COG1070), GckA (COG2379), GarK (COG1929)
